O-Antigen nucleotide sugar biosynthesis - Lichenostomus cassidix (helmeted honeyeater)
KEGG pathway lcai00541
Organism: Lichenostomus cassidix (helmeted honeyeater)
Projected from a reference pathway through KEGG orthologs, so not all of it need apply to this organism.
Only part of this genome's gene assignments is listed here.
Class: Metabolism > Glycan biosynthesis and metabolism

Reactions
- UDP-glucose => UDP-glucuronate. UDP-glucose + H2O + 2 NAD+ <=> UDP-glucuronate + 2 NADH + 2 H+ (R00286, EC 1.1.1.22). Catalysed by UDPglucose 6-dehydrogenase: UGDH (146438441).
- UDP-N-acetyl-alpha-D-glucosamine => N-Acetyl-D-mannosamine. UDP-N-acetyl-alpha-D-glucosamine + H2O <=> N-Acetyl-D-mannosamine + UDP (R00414, EC 3.2.1.183). Catalysed by bifunctional UDP-N-acetylglucosamine 2-epimerase / N-acetylmannosamine kinase: GNE (146424613).
- N-Acetyl-D-mannosamine => N-Acetyl-D-mannosamine 6-phosphate. ATP + N-Acetyl-D-mannosamine <=> ADP + N-Acetyl-D-mannosamine 6-phosphate (R02705, EC 2.7.1.60). Catalysed by bifunctional UDP-N-acetylglucosamine 2-epimerase / N-acetylmannosamine kinase: GNE.
